L-threonine biosynthesis in Clostridium fungisolvens

Class: Amino-acid biosynthesis. Proteins placed by automatic annotation (unreviewed entries).

Sub-pathway: L-threonine from L-aspartate
Step 1 of 5: aspartate kinase (EC 2.7.2.4). Genes: bsdtw1_02012 (A0A6V8SFC4), bsdtw1_03010 (A0A6V8SIW5), bsdtw1_04644 (A0A6V8SNN4)
  L-aspartate + ATP = 4-phospho-L-aspartate + ADP [RHEA:23776]
Step 2 of 5: aspartate-semialdehyde dehydrogenase (EC 1.2.1.11). Genes: asd (bsdtw1_02913, A0A6V8SHV2)
  L-aspartate 4-semialdehyde + phosphate + NADP(+) = 4-phospho-L-aspartate + NADPH + H(+) [RHEA:24284]
Step 3 of 5: homoserine dehydrogenase (EC 1.1.1.3). Genes: bsdtw1_00855 (A0A6V8SEA2), bsdtw1_04303 (A0A6V8SLJ1), bsdtw1_04643 (A0A6V8SNH7)
  L-homoserine + NADP(+) = L-aspartate 4-semialdehyde + NADPH + H(+) [RHEA:15761]
Step 4 of 5: homoserine kinase (EC 2.7.1.39). Genes: thrB (bsdtw1_04645, A0A6V8SPD6)
  L-homoserine + ATP = O-phospho-L-homoserine + ADP + H(+) [RHEA:13985]
